A KEGG organism pathway
Organism: Guyparkeria sp. TX1
The steps and any description are KEGG's general ones. This genome's genes are matched to them by orthology.
Only part of this genome's gene assignments is listed here.

[Reactions]
- Sulfate => Adenylyl sulfate. ATP + Sulfate <=> Diphosphate + Adenylyl sulfate (R00529, EC 2.7.7.4). Catalysed by sulfate adenylyltransferase subunit 2: cysD (VWP12_05335).
- (2S,4S)-4-Hydroxy-2,3,4,5-tetrahydrodipicolinate => 2,3,4,5-Tetrahydrodipicolinate. 2,3,4,5-Tetrahydrodipicolinate + NAD+ + H2O <=> (2S,4S)-4-Hydroxy-2,3,4,5-tetrahydrodipicolinate + NADH + H+ (R04198, EC 1.17.1.8). Catalysed by 4-hydroxy-tetrahydrodipicolinate reductase: dapB (VWP12_08275).
- (2S,4S)-4-Hydroxy-2,3,4,5-tetrahydrodipicolinate => 2,3,4,5-Tetrahydrodipicolinate. 2,3,4,5-Tetrahydrodipicolinate + NADP+ + H2O <=> (2S,4S)-4-Hydroxy-2,3,4,5-tetrahydrodipicolinate + NADPH + H+ (R04199, EC 1.17.1.8). Catalysed by 4-hydroxy-tetrahydrodipicolinate reductase: dapB.

Name of this pathway: Monobactam biosynthesis - Guyparkeria sp. TX1
KEGG pathway guy00261
Class: Metabolism > Biosynthesis of other secondary metabolites
